# Synj1
Organism: Rattus norvegicus (translated from human by orthology)
Evidence: text mining, prediction, high-throughput screens or automatic expansion of pathway diagrams; not curated as such by hand
Identifier: Q62910
Protein name: Polyphosphatidylinositol phosphatase SYNJ1

Text-mined or predicted regulation:
- A0A8I5ZRK0 induces transcription of Synj1 [ExTRI; PMID 24216511]
- Transcription factors without a cited paper, each regulates transcription of Synj1: A0A8I5ZMQ8, E2f4, Egr1, Ets1, Gata2, Hnf4a, Mitf, Tfap2c, Zfp263 [PAZAR, DoRothEA confidence D]; A6HTZ6, Sin3a [ENCODE-proximal]; Smad4 [ARACNe-GTEx, ReMap, DoRothEA confidence C]